L-serine biosynthesis in Salegentibacter salegens

Class: Amino-acid biosynthesis. Proteins placed by automatic annotation (unreviewed entries).

Sub-pathway: L-serine from 3-phospho-D-glycerate
Step 1 of 3: phosphoglycerate dehydrogenase (EC 1.1.1.95); 2-oxoglutarate reductase (EC 1.1.1.399). Genes: SAMN05878281_1345 (A0A1M7KC52)
  (2R)-3-phosphoglycerate + NAD(+) = 3-phosphooxypyruvate + NADH + H(+) [RHEA:12641]
  (R)-2-hydroxyglutarate + NAD(+) = 2-oxoglutarate + NADH + H(+) [RHEA:49612]
Step 2 of 3: phosphoserine transaminase (EC 2.6.1.52). Genes: serC (SAMN05878281_0686, A0A1M7IU46)
  O-phospho-L-serine + 2-oxoglutarate = 3-phosphooxypyruvate + L-glutamate [RHEA:14329]
  4-(phosphooxy)-L-threonine + 2-oxoglutarate = (R)-3-hydroxy-2-oxo-4-phosphooxybutanoate + L-glutamate [RHEA:16573]
